A KEGG organism pathway
Organism: Lactobacillus amylolyticus (Prokaryotes > Bacteria > Bacilli > Lactobacillus)
Projected from a reference pathway through KEGG orthologs, so not all of it need apply to this organism.

Reactions
Acetyl-CoA <=> Acetoacetyl-CoA. 2 Acetyl-CoA <=> CoA + Acetoacetyl-CoA (R00238, EC 2.3.1.9). Catalysed by acetyl-CoA C-acetyltransferase: B1745_05025.
Acetoacetyl-CoA + Acetyl-CoA => (S)-3-Hydroxy-3-methylglutaryl-CoA. (S)-3-Hydroxy-3-methylglutaryl-CoA + CoA <=> Acetyl-CoA + H2O + Acetoacetyl-CoA (R01978, EC 2.3.3.10). Catalysed by hydroxymethylglutaryl-CoA synthase: B1745_05015.
Succinate semialdehyde => Succinate. Succinate semialdehyde + NAD+ + H2O <=> Succinate + NADH + H+ (R00713, EC 1.2.1.16). Catalysed by succinate-semialdehyde dehydrogenase / glutarate-semialdehyde dehydrogenase: B1745_05985.
Succinate semialdehyde => Succinate. Succinate semialdehyde + NADP+ + H2O <=> Succinate + NADPH + H+ (R00714, EC 1.2.1.16, 1.2.1.79). Catalysed by succinate-semialdehyde dehydrogenase / glutarate-semialdehyde dehydrogenase: B1745_05985.
Butanal => Butanoyl-CoA. Butanal + CoA + NAD+ <=> Butanoyl-CoA + NADH + H+ (R01172, EC 1.2.1.10). Catalysed by acetaldehyde dehydrogenase / alcohol dehydrogenase: B1745_05695.

The pathway described above: Butanoate metabolism - Lactobacillus amylolyticus
KEGG pathway lamy00650
Class: Metabolism > Carbohydrate metabolism
